Polypeptide chain elongation in Streptomyces nymphaeiformis

Class: Protein biosynthesis. Proteins placed by automatic annotation (unreviewed entries).

Other members. Genes: efp (GGE06_006646, A0A7W7U695)
